A KEGG organism pathway
Organism: Brachyspira murdochii (Prokaryotes > Bacteria > Spirochaetota > Brachyspira)
Genes are placed on KEGG's reference pathway by orthology. The organism may not use every step.

## Genes
* Bmur_0694: RNA binding S1 domain protein [K02945]
* Bmur_2733: ribosomal protein S2 [K02967]
* Bmur_1842: ribosomal protein S3 [K02982]
* Bmur_1861: ribosomal protein S4 [K02986]
* Bmur_1853: ribosomal protein S5 [K02988]
* Bmur_2377: ribosomal protein S6 [K02990]
* Bmur_1832: ribosomal protein S7 [K02992]
* Bmur_1850: ribosomal protein S8 [K02994]
* Bmur_0972: ribosomal protein S9 [K02996]
* Bmur_1835: ribosomal protein S10 [K02946]
* Bmur_1860: 30S ribosomal protein S11 [K02948]
* Bmur_1831: ribosomal protein S12 [K02950]
* Bmur_1859: 30S ribosomal protein S13 [K02952]
* Bmur_1849: ribosomal protein S14 [K02954]
* Bmur_0634: ribosomal protein S15 [K02956]
* Bmur_1092: ribosomal protein S16 [K02959]
* Bmur_1845: 30S ribosomal protein S17 [K02961]
* Bmur_2379: ribosomal protein S18 [K02963]
* Bmur_1840: ribosomal protein S19 [K02965]
* Bmur_1265: ribosomal protein S20 [K02968]
* Bmur_0205: ribosomal protein S21 [K02970]
* Bmur_1955: ribosomal protein L1 [K02863]
* Bmur_1839: ribosomal protein L2 [K02886]
* Bmur_1836: 50S ribosomal protein L3 [K02906]
* Bmur_1837: ribosomal protein L4/L1e [K02926]
* Bmur_1848: ribosomal protein L5 [K02931]
* Bmur_1851: ribosomal protein L6 [K02933]
* Bmur_1957: ribosomal protein L7/L12 [K02935]
* Bmur_0210: ribosomal protein L9 [K02939]
* Bmur_1956: ribosomal protein L10 [K02864]
* Bmur_1954: ribosomal protein L11 [K02867]
* Bmur_0971: ribosomal protein L13 [K02871]
* Bmur_1846: ribosomal protein L14 [K02874]
* Bmur_1855: ribosomal protein L15 [K02876]
* Bmur_1843: ribosomal protein L16 [K02878]
* Bmur_1863: ribosomal protein L17 [K02879]
* Bmur_1852: ribosomal protein L18 [K02881]
* Bmur_1871: ribosomal protein L19 [K02884]
* Bmur_2826: ribosomal protein L20 [K02887]
* Bmur_0839: ribosomal protein L21 [K02888]
* Bmur_1841: ribosomal protein L22 [K02890]
* Bmur_1838: Ribosomal protein L25/L23 [K02892]
* Bmur_1847: ribosomal protein L24 [K02895]
* Bmur_0772: ribosomal 5S rRNA E-loop binding protein Ctc/L25/TL5 [K02897]
* Bmur_0841: ribosomal protein L27 [K02899]
* Bmur_0821: ribosomal protein L28 [K02902]
* Bmur_1844: ribosomal protein L29 [K02904]
* Bmur_1854: ribosomal protein L30 [K02907]
* Bmur_1910: ribosomal protein L31 [K02909]
* Bmur_1730: ribosomal protein L32 [K02911]
* Bmur_1951: ribosomal protein L33 [K02913]
* Bmur_1111: ribosomal protein L34 [K02914]
* Bmur_2825: ribosomal protein L35 [K02916]
* Bmur_1858: ribosomal protein L36 [K02919]
* Bmur_R0028: 16S ribosomal RNA [K01977]
* Bmur_R0018: 23S ribosomal RNA [K01980]
* Bmur_R0017: 5S ribosomal RNA [K01985]

This pathway is Ribosome - Brachyspira murdochii.
KEGG pathway brm03010
Class: Genetic Information Processing > Translation
